# Lipid metabolism (part 2 of 2)

Organism: Triticum aestivum
Source: MapMan bin assignment (PLAZA 5.0)

Lipid metabolism > phytosterol biosynthesis, continued:
LOC123060184, LOC123060655, LOC123061615, LOC123062722, LOC123063456, LOC123064331, LOC123065481, LOC123067667, LOC123067762, LOC123068378, LOC123068392, LOC123068681, LOC123069249, LOC123069393, LOC123071544, LOC123072467, LOC123074048, LOC123074582, LOC123075309, LOC123076015, LOC123076056, LOC123077191, LOC123077753, LOC123079880, LOC123080701,
LOC123085347, LOC123085918, LOC123086313, LOC123086443, LOC123086677, LOC123086881, LOC123087342, LOC123089447, LOC123089615, LOC123089618, LOC123089804, LOC123089860, LOC123090587, LOC123091100, LOC123091300, LOC123091557, LOC123091749, LOC123091921, LOC123093657, LOC123093722, LOC123094069, LOC123095630, LOC123096100, LOC123096278, LOC123096469,
LOC123096508, LOC123096733, LOC123097331, LOC123098913, LOC123100508, LOC123100632, LOC123101880, LOC123101938, LOC123101939, LOC123101944, LOC123104417, LOC123105793, LOC123105854, LOC123105856, LOC123105904, LOC123106270, LOC123106275, LOC123106276, LOC123107826, LOC123107910, LOC123110066, LOC123112715, LOC123115397, LOC123115399, LOC123115513,
LOC123115514, LOC123115515, LOC123115525, LOC123115526, LOC123116974, LOC123119044, LOC123119045, LOC123119068, LOC123122193, LOC123122822, LOC123123551, LOC123124059, LOC123124070, LOC123124071, LOC123124072, LOC123124073, LOC123124996, LOC123125632, LOC123125861, LOC123127363, LOC123127385, LOC123128334, LOC123128693, LOC123130664, LOC123134218,
LOC123134769, LOC123138186, LOC123141346, LOC123141507, LOC123141903, LOC123145444, LOC123145824, LOC123149698, LOC123149858, LOC123150201, LOC123157569, LOC123160004, LOC123160214, LOC123161387, LOC123161960, LOC123162077, LOC123162501, LOC123162932, LOC123165716, LOC123170900, LOC123173215, LOC123181566, LOC123181575, LOC123182964, LOC123183233,
LOC123184164, LOC123185679, LOC123186951, LOC123187057, LOC123187173, LOC123188380, LOC123189549, LOC123191311, LOC543246, TraesCS1B03G0755300, TraesCS1B03G1081600, TraesCS1D03G0626100, TraesCS2A03G0111500, TraesCS2A03G0420400, TraesCS2B03G0104000, TraesCS2B03G0105500, TraesCS2B03G0967300, TraesCS2D03G0041900, TraesCS3B03G1359700, TraesCS4B03G0934300, TraesCS4D03G0746900, TraesCS5A03G0009200, TraesCS5A03G0011200, TraesCS5A03G1297000, TraesCS5A03G1304000,
TraesCS5D03G0011700, TraesCS6B03G0463400, TraesCS7A03G0908700, TraesCS7B03G0145500, TraesCS7D03G0155200, TraesCS7D03G1291100

Lipid metabolism > lipid A biosynthesis (18):
LOC123062652, LOC123092919, LOC123052991, LOC123104858, LOC123079189, LOC123113137, LOC123070753, LOC123122662, LOC123079143, LOC123062032, LOC123071473, LOC123079809, LOC123045162, LOC123070798, LOC123062074, LOC123188790, LOC123098197, LOC123085128

Lipid metabolism > lipid degradation (443):
LOC100136985 LOC100682407 LOC100682506 LOC101290585 LOC101669846 LOC123039599 LOC123040165 LOC123040958 LOC123041565 LOC123043436 LOC123043715 LOC123044526 LOC123044545 LOC123044645 LOC123044663 LOC123044742 LOC123045179 LOC123045385 LOC123046075 LOC123046081 LOC123046390 LOC123046447 LOC123046796 LOC123047019 LOC123047130
LOC123048980 LOC123049086 LOC123049292 LOC123049481 LOC123050997 LOC123051303 LOC123051574 LOC123052379 LOC123052402 LOC123052517 LOC123052537 LOC123052662 LOC123053030 LOC123053244 LOC123053285 LOC123053707 LOC123053955 LOC123053962 LOC123054148 LOC123054286 LOC123054652 LOC123054851 LOC123056765 LOC123056776 LOC123056931
LOC123057029 LOC123057685 LOC123058107 LOC123058108 LOC123058412 LOC123058757 LOC123058895 LOC123059070 LOC123059463 LOC123060164 LOC123060209 LOC123060230 LOC123060238 LOC123060546 LOC123060645 LOC123060930 LOC123060957 LOC123061060 LOC123061495 LOC123061533 LOC123061612 LOC123061743 LOC123061839 LOC123062136 LOC123062322
LOC123063160 LOC123063162 LOC123063395 LOC123063476 LOC123063494 LOC123063502 LOC123064030 LOC123064199 LOC123064478 LOC123064879 LOC123065105 LOC123065108 LOC123065160 LOC123065480 LOC123065482 LOC123065510 LOC123065892 LOC123066049 LOC123066312 LOC123066784 LOC123068328 LOC123068651 LOC123068704 LOC123068726 LOC123068742
LOC123069109 LOC123069199 LOC123069553 LOC123069648 LOC123069649 LOC123070148 LOC123070378 LOC123070859 LOC123071005 LOC123071056 LOC123071087 LOC123072066 LOC123072370 LOC123072527 LOC123072528 LOC123072550 LOC123072552 LOC123072574 LOC123072593 LOC123073745 LOC123073748 LOC123074249 LOC123074250 LOC123074303 LOC123074581
LOC123074952 LOC123075102 LOC123076039 LOC123076040 LOC123076370 LOC123077174 LOC123077215 LOC123077232 LOC123077243 LOC123077260 LOC123077627 LOC123078041 LOC123078135 LOC123078582 LOC123078606 LOC123078835 LOC123078941 LOC123079249 LOC123079381 LOC123079455 LOC123080349 LOC123080350 LOC123080619 LOC123080764 LOC123080778
LOC123080787 LOC123081809 LOC123082274 LOC123082711 LOC123083398 LOC123083400 LOC123084773 LOC123084781 LOC123085313 LOC123085375 LOC123085654 LOC123085655 LOC123086295 LOC123086366 LOC123086748 LOC123087134 LOC123087182 LOC123087354 LOC123087843 LOC123089231 LOC123089555 LOC123090576 LOC123090780 LOC123090827 LOC123091221
LOC123091727 LOC123092018 LOC123092374 LOC123092730 LOC123093305 LOC123093971 LOC123094341 LOC123094464 LOC123094466 LOC123094979 LOC123095619 LOC123095790 LOC123095837 LOC123096219 LOC123096710 LOC123097693 LOC123097694 LOC123098025 LOC123098574 LOC123098578 LOC123099584 LOC123099627 LOC123099655 LOC123100061 LOC123100356
LOC123100595 LOC123101997 LOC123101999 LOC123103042 LOC123103262 LOC123103276 LOC123103662 LOC123104341 LOC123104649 LOC123104667 LOC123104906 LOC123105182 LOC123105232 LOC123105587 LOC123105751 LOC123105863 LOC123106458 LOC123106522 LOC123106892 LOC123107095 LOC123107468 LOC123107943 LOC123107944 LOC123108355 LOC123108404
LOC123110116 LOC123110118 LOC123110387 LOC123111207 LOC123111454 LOC123111466 LOC123112244 LOC123112623 LOC123112910 LOC123112928 LOC123113225 LOC123113465 LOC123113497 LOC123113610 LOC123113809 LOC123113897 LOC123114074 LOC123114233 LOC123114460 LOC123114752 LOC123115582 LOC123116225 LOC123117108 LOC123117109 LOC123117694
LOC123117695 LOC123119120 LOC123119122 LOC123119405 LOC123119649 LOC123120210 LOC123120317 LOC123120590 LOC123120612 LOC123121071 LOC123121443 LOC123122112 LOC123122450 LOC123122734 LOC123123023 LOC123123403 LOC123123572 LOC123123723 LOC123123880 LOC123124632 LOC123124853 LOC123125673 LOC123125674 LOC123126142 LOC123126143
LOC123127886 LOC123128998 LOC123129478 LOC123129514 LOC123129568 LOC123131063 LOC123131088 LOC123132309 LOC123132427 LOC123133072 LOC123133922 LOC123134084 LOC123134096 LOC123136212 LOC123136357 LOC123137748 LOC123138447 LOC123139876 LOC123139919 LOC123141449 LOC123141816 LOC123141827 LOC123141838 LOC123143052 LOC123143802
LOC123143868 LOC123144978 LOC123145696 LOC123146225 LOC123146369 LOC123147117 LOC123147594 LOC123147602 LOC123147604 LOC123147817 LOC123148175 LOC123148317 LOC123148319 LOC123149045 LOC123150387 LOC123150507 LOC123150527 LOC123151358 LOC123152229 LOC123152455 LOC123152720 LOC123153765 LOC123154383 LOC123154854 LOC123154920
LOC123154922 LOC123155744 LOC123156023 LOC123156069 LOC123156447 LOC123156898 LOC123157002 LOC123157515 LOC123157516 LOC123157556 LOC123158473 LOC123158932 LOC123159292 LOC123159672 LOC123159709 LOC123159987 LOC123160160 LOC123160229 LOC123160336 LOC123160784 LOC123161051 LOC123161285 LOC123161314 LOC123163188 LOC123163195
LOC123163700 LOC123163790 LOC123163918 LOC123164030 LOC123164143 LOC123164600 LOC123166383 LOC123166431 LOC123166653 LOC123166667 LOC123167055 LOC123167440 LOC123167564 LOC123167823 LOC123167959 LOC123168285 LOC123168336 LOC123168675 LOC123169014 LOC123169042 LOC123169456 LOC123169980 LOC123170445 LOC123171280 LOC123171299
LOC123173657 LOC123175264 LOC123177205 LOC123177226 LOC123179989 LOC123180180 LOC123180543 LOC123180564 LOC123180627 LOC123180668 LOC123180962 LOC123181018 LOC123181424 LOC123181710 LOC123181761 LOC123181767 LOC123181775 LOC123181877 LOC123181923 LOC123182094 LOC123182095 LOC123182101 LOC123182470 LOC123182725 LOC123182851
LOC123182923 LOC123184968 LOC123185381 LOC123187256 LOC123187505 LOC123188234 LOC123188257 LOC123188415 LOC123188696 LOC123189581 LOC123189849 LOC123189859 LOC123190125 LOC123190128 LOC123190182 LOC123190497 LOC123190693 LOC123190794 LOC123191521 LOC123191683 LOC543109 TraesCS1A03G1008200 TraesCS1D03G0484900 TraesCS1D03G0843700 TraesCS2D03G0927900
TraesCS3A03G0093600 TraesCS3A03G0773800 TraesCS3A03G1170700 TraesCS3B03G0079300 TraesCS3B03G0083500 TraesCS3B03G0084000 TraesCS3B03G0686800 TraesCS3D03G0557000 TraesCS4A03G0634100 TraesCS4A03G0858100 TraesCS4B03G0869600 TraesCS4D03G0139300 TraesCS5A03G0611000 TraesCS5D03G0574500 TraesCS6A03G0009400 TraesCS6D03G0015800 TraesCS7A03G0401600 TraesCS7A03G1224700

Lipid metabolism > lipid trafficking (116):
- LOC123188997 (phospholipid-transporting ATPase 2)
- LOC123122389 (synaptotagmin-2)
- LOC123053595 (protein FATTY ACID EXPORT 1, chloroplastic)
- LOC123107800 (ALA-interacting subunit 5)
- LOC123188249 (phospholipid-transporting ATPase 2)
- LOC123091428 (long chain acyl-CoA synthetase 9, chloroplastic)
- LOC123069523 (protein TRIGALACTOSYLDIACYLGLYCEROL 4, chloroplastic)
- LOC123044534 (phospholipid-transporting ATPase 2)
- LOC123166663 (putative phospholipid-transporting ATPase 9)
- LOC123064161 (ALA-interacting subunit 1)
- LOC123159185 (putative phospholipid-transporting ATPase 9)
- LOC123063631 (ABC transporter A family member 2)
- LOC123080924 (ABC transporter D family member 1)
- LOC123053091 (phospholipid-transporting ATPase 2)
- LOC123105311 (putative ALA-interacting subunit 2)
- LOC123183985 (putative phospholipid-transporting ATPase 9)
- LOC123112884 (synaptotagmin-2)
- LOC123102184 (protein TRIGALACTOSYLDIACYLGLYCEROL 2, chloroplastic)
- LOC123086581 (long chain acyl-CoA synthetase 9, chloroplastic)
- LOC123132551 (ALA-interacting subunit 3)
- LOC123052411 (phospholipid-transporting ATPase 2)
- LOC123113256 (ALA-interacting subunit 5)
- TraesCS5A03G0673200
- LOC123179758 (putative phospholipid-transporting ATPase 9)
- LOC123085790 (phospholipid-transporting ATPase 1)
- LOC123164829 (ALA-interacting subunit 3)
- LOC123078182 (phospholipid-transporting ATPase 1)
- LOC123136626 (ALA-interacting subunit 3)
- LOC123111562 (long chain acyl-CoA synthetase 8)
- LOC123120082 (long chain acyl-CoA synthetase 9, chloroplastic)
- TraesCS4B03G0491500
- LOC123070454 (ABC transporter D family member 1)
- LOC123111042 (long chain acyl-CoA synthetase 9, chloroplastic)
- LOC123113577 (putative ALA-interacting subunit 2)
- LOC123102735 (protein TRIGALACTOSYLDIACYLGLYCEROL 5, chloroplastic)
- LOC123125041 (uncharacterized LOC123125041)
- LOC123079581 (methionine--tRNA ligase, cytoplasmic)
- LOC123122772 (ALA-interacting subunit 5)
- LOC123140750 (ABC transporter A family member 2)
- LOC123150751 (putative phospholipid-transporting ATPase 9)
- LOC123046587 (altered inheritance rate of mitochondria protein 25)
- LOC123054455 (altered inheritance rate of mitochondria protein 25)
- LOC123118639 (phospholipid-transporting ATPase 3)
- LOC123097548 (phospholipid-transporting ATPase 1)
- TraesCS3A03G1216600
- LOC123190318 (altered inheritance rate of mitochondria protein 25)
- TraesCS2D03G1048300
- LOC123160180 (ALA-interacting subunit 3)
- LOC123160776 (phospholipid-transporting ATPase 6)
- LOC123062441 (protein FATTY ACID EXPORT 3, chloroplastic)
- LOC123046393 (protein TRIGALACTOSYLDIACYLGLYCEROL 1, chloroplastic)
- LOC123120878 (long chain acyl-CoA synthetase 8)
- TraesCS7D03G0495900
- LOC123096748 (ALA-interacting subunit 1)
- LOC123179893 (ABC transporter D family member 1)
- LOC123097594 (phospholipid-transporting ATPase 1)
- LOC123104861 (protein TRIGALACTOSYLDIACYLGLYCEROL 3, chloroplastic)
- TraesCS2D03G0480300
- LOC123054239 (protein TRIGALACTOSYLDIACYLGLYCEROL 1, chloroplastic)
- LOC123119902 (protein TRIGALACTOSYLDIACYLGLYCEROL 5, chloroplastic)
- LOC123161451 (protein FATTY ACID EXPORT 5)
- LOC123182680 (ABC transporter A family member 2)
- LOC123078021 (protein TRIGALACTOSYLDIACYLGLYCEROL 4, chloroplastic)
- LOC123102426 (putative phospholipid-transporting ATPase 9)
- LOC123110350 (protein TRIGALACTOSYLDIACYLGLYCEROL 2, chloroplastic)
- LOC123151382 (protein FATTY ACID EXPORT 1, chloroplastic)
- LOC123069698 (phospholipid-transporting ATPase 1)
- LOC123123104 (putative ALA-interacting subunit 2)
- LOC123099030 (ALA-interacting subunit 1)
- LOC123104612 (synaptotagmin-2)
- LOC123103846 (ABC transporter D family member 1)
- LOC123102886 (long chain acyl-CoA synthetase 9, chloroplastic)
- LOC123169767 (synaptotagmin-3)
- LOC123107284 (uncharacterized LOC123107284)
- LOC123113142 (protein TRIGALACTOSYLDIACYLGLYCEROL 3, chloroplastic)
- LOC123096401 (long chain acyl-CoA synthetase 9, chloroplastic)
- LOC123103366 (long chain acyl-CoA synthetase 8)
- LOC123148925 (synaptotagmin-3)
- LOC123190127 (protein TRIGALACTOSYLDIACYLGLYCEROL 1, chloroplastic)
- LOC123093796 (ALA-interacting subunit 1)
- LOC123144136 (ALA-interacting subunit 3)
- LOC123148021 (probable phospholipid-transporting ATPase 4)
- LOC123116436 (uncharacterized LOC123116436)
- LOC123149238 (ALA-interacting subunit 3)
- LOC123116440 (uncharacterized LOC123116440)
- LOC123180881 (phospholipid-transporting ATPase 3)
- TraesCS4D03G0436300
- LOC123085442 (oxysterol-binding protein-related protein 3A)
- LOC123092213 (phospholipid-transporting ATPase 1)
- LOC123161154 (synaptotagmin-3)
- LOC123152186 (protein FATTY ACID EXPORT 5)
- LOC123045258 (phospholipid-transporting ATPase 2)
- LOC123071225 (protein FATTY ACID EXPORT 3, chloroplastic)
- LOC123125044 (uncharacterized LOC123125044)
- LOC123168693 (phospholipid-transporting ATPase 6)
- LOC123169034 (protein FATTY ACID EXPORT 5)
- LOC123097911 (oxysterol-binding protein-related protein 3A)
- LOC123158426 (protein TRIGALACTOSYLDIACYLGLYCEROL 2, chloroplastic)
- LOC123045721 (protein FATTY ACID EXPORT 1, chloroplastic)
- LOC123190852 (uncharacterized LOC123190852)
- LOC123085744 (phospholipid-transporting ATPase 1)
- LOC123061110 (phospholipid-transporting ATPase 1-like)
- LOC123119372 (protein TRIGALACTOSYLDIACYLGLYCEROL 2, chloroplastic)
- LOC123156796 (protein FATTY ACID EXPORT 1, chloroplastic)
- LOC123122664 (protein TRIGALACTOSYLDIACYLGLYCEROL 3, chloroplastic)
- LOC123078866 (ABC transporter D family member 1-like)
- LOC123189492 (protein FATTY ACID EXPORT 1, chloroplastic)
- LOC123061782 (ABC transporter D family member 1)
- LOC123042727 (phospholipid-transporting ATPase 3)
- LOC123167004 (protein TRIGALACTOSYLDIACYLGLYCEROL 2, chloroplastic)
- TraesCS1D03G0829500
- LOC123092604 (oxysterol-binding protein-related protein 3A)
- LOC123060884 (protein TRIGALACTOSYLDIACYLGLYCEROL 4, chloroplastic)
- LOC123110885 (protein TRIGALACTOSYLDIACYLGLYCEROL 5, chloroplastic)
- LOC123092255 (phospholipid-transporting ATPase 1)
- TraesCS5A03G1214300

Lipid metabolism > lipid droplet-associated activities (98):
- HSD11BL
- LOC100682421 (probable peroxygenase 4)
- LOC100682467 (probable peroxygenase 5)
- LOC123041629 (peroxygenase)
- LOC123041632 (peroxygenase)
- LOC123041702 (peroxygenase 1)
- LOC123041703 (peroxygenase-like)
- LOC123043752 (stress-related protein)
- LOC123045317 (11-beta-hydroxysteroid dehydrogenase 1A)
- LOC123045318 (11-beta-hydroxysteroid dehydrogenase 1A-like)
- LOC123046418 (oleosin 16 kDa)
- LOC123049337 (11-beta-hydroxysteroid dehydrogenase A)
- LOC123049600 (peroxygenase)
- LOC123049602 (peroxygenase)
- LOC123049802 (oleosin 16 kDa)
- LOC123051614 (stress-related protein)
- LOC123053154 (11-beta-hydroxysteroid dehydrogenase 1A)
- LOC123053883 (peroxygenase)
- LOC123053886 (peroxygenase)
- LOC123054027 (peroxygenase 1)
- LOC123058513 (oil body-associated protein 2A)
- LOC123058535 (probable peroxygenase 4)
- LOC123058547 (oil body-associated protein 2B)
- LOC123065603 (oil body-associated protein 2A)
- LOC123065641 (oil body-associated protein 2B)
- LOC123072433 (uncharacterized LOC123072433)
- LOC123074698 (oil body-associated protein 2A)
- LOC123074732 (oil body-associated protein 2B)
- LOC123080659 (uncharacterized LOC123080659)
- LOC123082689 (11-beta-hydroxysteroid dehydrogenase B-like)
- LOC123085142 (peroxygenase)
- LOC123086359 (seipin-1)
- LOC123091687 (seipin-1)
- LOC123092931 (peroxygenase)
- LOC123096633 (seipin-1)
- LOC123098208 (peroxygenase)
- LOC123099828 (oleosin G)
- LOC123102286 (11-beta-hydroxysteroid dehydrogenase A)
- LOC123104012 (oil body-associated protein 1A)
- LOC123107021 (uncharacterized LOC123107021)
- LOC123110456 (11-beta-hydroxysteroid dehydrogenase A)
- LOC123112246 (oil body-associated protein 1A)
- LOC123112839 (seipin-2)
- LOC123116071 (oleosin 16 kDa)
- LOC123116141 (uncharacterized LOC123116141)
- LOC123117708 (11-beta-hydroxysteroid dehydrogenase B)
- LOC123119466 (11-beta-hydroxysteroid dehydrogenase A)
- LOC123123749 (11-beta-hydroxysteroid dehydrogenase B)
- LOC123123933 (11-beta-hydroxysteroid dehydrogenase A)
- LOC123124702 (oleosin 16 kDa)
- LOC123124769 (uncharacterized LOC123124769)
- LOC123124921 (oil body-associated protein 1A)
- LOC123128308 (probable peroxygenase 5)
- LOC123130933 (probable peroxygenase 5)
- LOC123130934 (probable peroxygenase 4)
- LOC123132620 (probable peroxygenase 5)
- LOC123134001 (probable peroxygenase 5)
- LOC123134495 (probable peroxygenase 5)
- LOC123134496 (probable peroxygenase 5)
- LOC123138160 (probable peroxygenase 5)
- LOC123141767 (probable peroxygenase 5)
- LOC123141768 (probable peroxygenase 5)
- LOC123145418 (probable peroxygenase 5)
- LOC123150461 (probable peroxygenase 5)
- LOC123150650 (probable peroxygenase 5)
- LOC123150908 (oleosin 5)
- LOC123150941 (probable peroxygenase 5)
- LOC123159611 (probable peroxygenase 5)
- LOC123159773 (probable peroxygenase 4)
- LOC123161645 (probable peroxygenase 5)
- LOC123166244 (probable peroxygenase 4)
- LOC123166398 (probable peroxygenase 5)
- LOC123166823 (probable peroxygenase 5)
- LOC123166860 (probable peroxygenase 5)
- LOC123167552 (oleosin 16.4 kDa-like)
- LOC123172443 (probable peroxygenase 4)
- LOC123177402 (oleosin G)
- LOC123180536 (REF/SRPP-like protein OsI_017815)
- LOC123182213 (oleosin G)
- LOC123185433 (11-beta-hydroxysteroid dehydrogenase 1A)
- LOC123185704 (peroxygenase)
- LOC123185709 (peroxygenase-like)
- LOC123185772 (peroxygenase 1)
- LOC123185773 (peroxygenase)
- LOC123185892 (oleosin 16 kDa-like)
- LOC123187547 (stress-related protein)
- LOC123189068 (11-beta-hydroxysteroid dehydrogenase 1A)
- LOC123189769 (peroxygenase)
- LOC123191454 (REF/SRPP-like protein OsI_017815)
- TraesCS3A03G1137700
- TraesCS3B03G0806700
- TraesCS3D03G0551500
- TraesCS4A03G0797700
- TraesCS5A03G0604900
- TraesCS5A03G0784500
- TraesCS7A03G0475500
- TraesCS7B03G0288600
- TraesCS7B03G0360400

Identifier: 5
Child terms with annotated genes: Lipid metabolism > fatty acid biosynthesis (506); Lipid metabolism > glycerolipid biosynthesis (298); Lipid metabolism > galactolipid and sulfolipid biosynthesis (46); Lipid metabolism > sphingolipid biosynthesis (121); Lipid metabolism > phytosterol biosynthesis (181); Lipid metabolism > lipid A biosynthesis (18); Lipid metabolism > lipid degradation (443); Lipid metabolism > lipid trafficking (116); Lipid metabolism > lipid droplet-associated activities (98)
